Adenosylcobalamin biosynthesis in Methanosarcina lacustris Z-7289

Class: Cofactor biosynthesis. Proteins placed by automatic annotation (unreviewed entries).

Sub-pathway: cob(II)yrinate a,c-diamide from sirohydrochlorin (anaerobic route)
Step 1 of 10: sirohydrochlorin cobaltochelatase (EC 4.99.1.3); sirohydrochlorin nickelchelatase (EC 4.99.1.11). Genes: cbiX (MSLAZ_2302, A0A0E3S8U5)
  Co-sirohydrochlorin + 2 H(+) = sirohydrochlorin + Co(2+) [RHEA:15893]
  Ni-sirohydrochlorin + 2 H(+) = sirohydrochlorin + Ni(2+) [RHEA:52796]
Step 6 of 10: cobalt-precorrin-5B (C(1))-methyltransferase (EC 2.1.1.195). Genes: cbiD (MSLAZ_0278, A0A0E3RZ41)
  Co-precorrin-5B + S-adenosyl-L-methionine = Co-precorrin-6A + S-adenosyl-L-homocysteine [RHEA:26285]
Step 8 of 10: cobalt-precorrin-6B (C(15))-methyltransferase [decarboxylating] (EC 2.1.1.196). Genes: cbiT (MSLAZ_2803, A0A0E3S4Q2)
  Co-precorrin-6B + S-adenosyl-L-methionine = Co-precorrin-7 + S-adenosyl-L-homocysteine + CO2 [RHEA:36067]
Step 10 of 10: cobyrinate a,c-diamide synthase (glutamine-hydrolyzing) (EC 6.3.5.11); Ni-sirohydrochlorin a,c-diamide synthase (EC 6.3.5.12). Genes: cbiA (MSLAZ_2306, A0A0E3S7X9), cbiA (MSLAZ_3166, A0A0E3S9X0)
  cob(II)yrinate + 2 L-glutamine + 2 ATP + 2 H2O = cob(II)yrinate a,c diamide + 2 L-glutamate + 2 ADP + 2 phosphate + 2 H(+) [RHEA:26289]
  Ni-sirohydrochlorin + 2 L-glutamine + 2 ATP + 2 H2O = Ni-sirohydrochlorin a,c-diamide + 2 L-glutamate + 2 ADP + 2 phosphate + 2 H(+) [RHEA:52896]

Sub-pathway: adenosylcobalamin from cob(II)yrinate a,c-diamide
Step 7 of 7: adenosylcobinamide-GDP ribazoletransferase (EC 2.7.8.26). Genes: cobS (MSLAZ_2485, A0A0E3S5S5)
  alpha-ribazole + adenosylcob(III)inamide-GDP = adenosylcob(III)alamin + GMP + H(+) [RHEA:16049]
  alpha-ribazole 5'-phosphate + adenosylcob(III)inamide-GDP = adenosylcob(III)alamin 5'-phosphate + GMP + H(+) [RHEA:23560]

Not placed at a step:
Member: threonine-phosphate decarboxylase (EC 4.1.1.81). Genes: MSLAZ_2488 (A0A0E3S407)
  O-phospho-L-threonine + H(+) = (R)-1-aminopropan-2-yl phosphate + CO2 [RHEA:11492]
Other members. Genes: MSLAZ_0277 (A0A0E3S442), MSLAZ_2798 (A0A0E3S4Q0), cbiM (MSLAZ_2365, A0A0E3S5G8), cobQ (MSLAZ_1572, A0A0E3S761), cbiN (MSLAZ_2366, A0A0E3S818), cobD (MSLAZ_2487, A0A0E3S9A1), MSLAZ_2797 (A0A0E3SA34)
